S-adenosyl-L-methionine biosynthesis in Fluviispira sanaruensis

Class: Amino-acid biosynthesis. Proteins placed by automatic annotation (unreviewed entries).

Sub-pathway: S-adenosyl-L-methionine from L-methionine
Step 1 of 1: methionine adenosyltransferase (EC 2.5.1.6). Genes: metK (JCM31447_01430, A0A4P2VG82)
  L-methionine + ATP + H2O = S-adenosyl-L-methionine + phosphate + diphosphate [RHEA:21080]
